iPN730 (YeastsModels), a genome-scale metabolic model of Lachancea kluyveri: subsystems with one or two reactions
The model file names no subsystems; reactions are grouped by the subsystem or pathway that their identifiers have in BiGG, VMH, KEGG or MetaCyc, so a group may be only a fragment of its pathway.

sedoheptulose bisphosphate bypass
- ATP + Sedoheptulose7_phosphate => ADP + H plus + Sedoheptulose 1 7 bisphosphate in the cytosol. phosphofructokinase s7p (EC 2.7.1.11), encoded by PCCGCIGL_00133 or PCCGCIGL_06872.

long-chain fatty acid activation
- ATP + CoA + Myristic_acid <=> AMP + PPi + Myristoyl_CoA in the peroxisome. fatty acid CoA ligase tetradecanoate peroxisomal (EC 6.2.1.3), encoded by PCCGCIGL_04700.
- ATP + CoA + Myristic_acid <=> AMP + PPi + Myristoyl_CoA in the cytosol. fatty-acid--CoA ligase (tetradecanoate) (EC 6.2.1.3), encoded by PCCGCIGL_01114.

L-asparagine degradation I
- L_Asparagine + H2O => NH4 plus + L_Aspartate in the cytosol. L asparaginase (EC 3.5.1.1, 3.5.1.38), encoded by PCCGCIGL_06009.

Propanoate metabolism
- H2O + Oxaloacetate + Propionyl_CoA => 2_Methylcitrate + CoA + H plus in the mitochondria. 2 methylcitrate synthase (EC 2.3.3.5, 4.1.3.31), encoded by PCCGCIGL_00911.
- Methylisocitrate => Pyruvate + Succinate in the mitochondria. methylisocitrate lyase (EC 4.1.3.30), encoded by PCCGCIGL_00927.

pyridoxal 5'-phosphate salvage I
- H2O + O2 + Pyridoxamine_phosphate => NH4 plus + H2O2 + Pyridoxal_phosphate in the cytosol. pyridoxamine 5 phosphate oxidase (EC 1.4.3.5), encoded by PCCGCIGL_02795.

phenylethyl acetate biosynthesis
- 2_phenylethanol + Acetyl_CoA => CoA + Phenethyl_acetate in the cytosol. Alcohol Acetyltransferase (Phenylethanol alcohol) (EC 2.3.1.224, 2.3.1.84), encoded by PCCGCIGL_06287.

trehalose biosynthesis I
- D glucose 6 phosphate + UDP_glucose => H plus + Trehalose 6 phosphate + UDP in the cytosol. alpha alpha trehalose phosphate synthase UDP forming (EC 2.4.1.15), encoded by PCCGCIGL_02647 or PCCGCIGL_01269 or PCCGCIGL_07837 or PCCGCIGL_02647.

L-isoleucine degradation II
- 3MOP + H plus => 2_Methylbutanal + CO2 in the cytosol. 3 Methyl 2 oxopentanoate decarboxylase (EC 4.1.1.72), encoded by PCCGCIGL_06393 or PCCGCIGL_03813 or PCCGCIGL_05670.

superpathway of branched chain amino acid biosynthesis
- (2S)-2-ethyl-2-hydroxy-3-oxobutanoate + H plus + NADPH => (2R,3R)-2,3-Dihydroxy-3-methylpentanoate + NADP in the mitochondria. ketol acid reductoisomerase 2 Aceto 2 hydroxybutanoate mitochondrial (EC 1.1.1.86), encoded by PCCGCIGL_01027.

pyruvate fermentation to acetate and lactate I
- CoA + NAD + Pyruvate => Acetyl_CoA + CO2 + NADH in the mitochondria. pyruvate dehydrogenase (EC 1.2.1.-, 1.2.1.M10, 1.2.4.1), encoded by PCCGCIGL_07754 or PCCGCIGL_06353 or PCCGCIGL_00862 or PCCGCIGL_04073 or PCCGCIGL_00426.

aspartate superpathway
- ATP + Ammonia + Deamido_NAD => AMP + H plus + NAD + PPi in the nucleus. NAD synthase nh3 nuclear (EC 6.3.1.5, 6.3.5.1), encoded by PCCGCIGL_06006.
- NH4 plus + ATP + Deamido_NAD => AMP + H plus + NAD + PPi in the cytosol. NAD synthase nh3 (EC 6.3.1.5, 6.3.5.1), encoded by PCCGCIGL_06006.

Synthesis and degradation of ketone bodies
- CoA + H plus + HMG_CoA <=> Acetoacetyl_CoA + Acetyl_CoA + H2O in the cytosol. Hydroxymethylglutaryl CoA synthase (EC 2.3.3.10, 4.1.3.5), encoded by PCCGCIGL_02560.
- CoA + H plus + HMG_CoA <=> Acetoacetyl_CoA + Acetyl_CoA + H2O in the mitochondria. Hydroxymethylglutaryl CoA synthase mitochondrial (EC 2.3.3.10, 4.1.3.5), encoded by PCCGCIGL_02560.

pyrimidine deoxyribonucleotides biosynthesis from CTP
- dCMP + H2O + H plus <=> NH4 plus + dUMP in the cytosol. dCMP deaminase (EC 3.5.4.12), encoded by PCCGCIGL_04287.

indole-3-acetate biosynthesis V (bacteria and fungi)
- 2 H2O + 3_Indoleacetonitrile => NH4 plus + Indoleacetate in the cytosol. nitrilase (EC 3.5.5.1), encoded by PCCGCIGL_01012 or PCCGCIGL_02026 or PCCGCIGL_00186.

superpathway of chorismate metabolism
- GTP + H2O => 7 8 Dihydroneopterin 3 triphosphate + Formate + H plus in the cytosol. GTP cyclohydrolase I (EC 3.5.4.16), encoded by PCCGCIGL_06804.

L-tryptophan degradation V (side chain pathway)
- H2O + Indoleacetaldehyde + NADP => 2 H plus + Indoleacetate + NADPH in the mitochondria. aldehyde dehydrogenase (indole-3-acetaldehyde, NADP), mitochondrial (EC 1.2.1.5), encoded by PCCGCIGL_04998 or PCCGCIGL_03420.
- H2O + Indoleacetaldehyde + NADP => 2 H plus + Indoleacetate + NADPH in the cytosol. aldehyde dehydrogenase (indole-3-acetaldehyde, NADP), mitochondrial (EC 1.2.1.5), encoded by PCCGCIGL_07318.

Glycoprotein Metabolism
- Dolichyl_phosphate [cytosol] + GDP_mannose [cytosol] => Dolichyl phosphate D mannose [endoplasmic_Reticulum] + GDP [cytosol]. Dolichyl phosphate D mannosyltransferase, encoded by PCCGCIGL_05416.

Carbon fixation pathways in prokaryotes
- FAD + Succinate <=> FADH2 + Fumarate in the mitochondria. succinate dehydrogenase (EC 1.3.99.1), encoded by PCCGCIGL_03758 or PCCGCIGL_07546 or PCCGCIGL_06177 or PCCGCIGL_08263.

superpathway of allantoin degradation in yeast
- Allophanate + H2O + 3 H plus => 2 NH4 plus + 2 CO2 in the cytosol. Allophanate hydrolase (EC 3.5.1.54), encoded by PCCGCIGL_07345.

Transport, Golgi Apparatus
- GDP_mannose [cytosol] + GMP [Golgi_Apparatus] => GDP_mannose [Golgi_Apparatus] + GMP [cytosol]. GDP mannose antiport, encoded by PCCGCIGL_04554.
- UDP_galactose [cytosol] => UDP_galactose [Golgi_Apparatus]. UDPgalactose transport Golgi apparatus, encoded by PCCGCIGL_00187.

N-Glycan biosynthesis
- CTP + Dolichol => CDP + Dolichyl_phosphate + H plus in the cytosol. Dolichol kinase (EC 2.7.1.108), encoded by PCCGCIGL_03327.

Cyanoamino acid metabolism
- 4 Amino 4 cyanobutanoic acid + 2 H2O => NH4 plus + L_Glutamate in the cytosol. nitrilase (EC 3.5.5.1), encoded by PCCGCIGL_01012 or PCCGCIGL_02026 or PCCGCIGL_00186.
- alpha_Aminopropiononitrile + 2 H2O => NH4 plus + L_Alanine in the cytosol. nitrilase (EC 3.5.5.1), encoded by PCCGCIGL_01012 or PCCGCIGL_02026 or PCCGCIGL_00186.

Taurine and hypotaurine metabolism
- 2_Oxoglutarate + O2 + Taurine => Aminoacetaldehyde + CO2 + H plus + Sulfite + Succinate in the cytosol. Taurine dioxygenase (EC 1.14.11.17), encoded by PCCGCIGL_03527.

Purine and Pyrimidine Biosynthesis
- S_Dihydroorotate [cytosol] + Ubiquinone_6 [mitochondria] => Orotate [cytosol] + Ubiquinol_6 [mitochondria]. dihydoorotic acid ubiquinone 6 irreversible (EC 1.3.3.1), encoded by PCCGCIGL_03467.

L-glutamate biosynthesis III
- NH4 plus + 2_Oxoglutarate + H plus + NADPH <=> L_Glutamate + H2O + NADP in the cytosol. glutamate dehydrogenase NADP (EC 1.4.1.3, 1.4.1.4), encoded by PCCGCIGL_03438.

ammonia assimilation cycle III
- NH4 plus + ATP + L_Glutamate => ADP + L_Glutamine + H plus + Phosphate in the cytosol. glutamine synthetase (EC 6.3.1.2), encoded by PCCGCIGL_05281.

(aminomethyl)phosphonate degradation
- H2O + PPi => H plus + 2 Phosphate in the cytosol. inorganic diphosphatase (EC 3.6.1.1), encoded by PCCGCIGL_02293.
- H2O + PPi => H plus + 2 Phosphate in the mitochondria. inorganic diphosphatase (EC 3.6.1.1), encoded by PCCGCIGL_02636.

pyrimidine deoxyribonucleosides degradation
- Deoxycytidine + H2O + H plus => NH4 plus + Deoxyuridine in the cytosol. deoxycytidine deaminase (EC 3.5.4.14, 3.5.4.5), encoded by PCCGCIGL_07526.

beta-Alanine metabolism
- 3_Aminopropanal + H2O + NAD <=> beta_Alanine + 2 H plus + NADH in the cytosol. aldehyde dehydrogenase 3 aminopropanal NAD (EC 1.2.1.-, 1.2.1.19, 1.2.1.3), encoded by PCCGCIGL_03904.
- beta_Alanine + ATP + Pantoate => AMP + H plus + PAN + PPi in the cytosol. pantothenate synthase (EC 6.3.2.1), encoded by PCCGCIGL_04412.

Lysine biosynthesis
- H2O + NAD + Saccharopine <=> 2_Oxoglutarate + H plus + L_Lysine + NADH in the cytosol. saccharopine dehydrogenase NAD L lysine forming (EC 1.5.1.7), encoded by PCCGCIGL_06680.
- Acetyl_CoA + 2_Oxoglutarate + H2O => CoA + H plus + Homocitrate in the nucleus. homocitrate synthase (EC 2.3.3.14, 4.1.3.21), encoded by PCCGCIGL_07287.

pyrimidine nucleobases salvage II
- Cytosine + H2O + H plus => NH4 plus + Uracil in the cytosol. Cytosine deaminase (EC 3.5.4.1), encoded by PCCGCIGL_01214.

tetradecanoate biosynthesis (mitochondria)
- Myristoyl-ACP + H2O <=> ACP + H plus + Myristic_acid in the cytosol. fatty-acyl-ACP hydrolase (EC 3.1.2.14), encoded by PCCGCIGL_06469 or PCCGCIGL_00207.

L-alanine degradation II (to D-lactate)
- L_Glutamate + H2O + NAD => NH4 plus + 2_Oxoglutarate + H plus + NADH in the cytosol. glutamate dehydrogenase NAD (EC 1.4.1.2, 1.4.1.3, 1.4.1.4), encoded by PCCGCIGL_04313.

sporopollenin precursors biosynthesis
- Lauroyl_CoA + H2O => CoA + Dodecanoate (n-C12:0) + H plus in the peroxisome. peroxisomal acyl CoA thioesterase (EC 3.1.2.2), encoded by PCCGCIGL_06376.

superpathway of fatty acid biosynthesis II (plant)
- H2O + Palmitoyl_ACP <=> ACP + H plus + Palmitate in the cytosol. fatty-acyl-ACP hydrolase (EC 3.1.2.14), encoded by PCCGCIGL_06469 or PCCGCIGL_00207.

purine nucleobases degradation I (anaerobic)
- Guanine + H2O + H plus => NH4 plus + XAN in the cytosol. guanine deaminase (EC 3.5.4.3), encoded by PCCGCIGL_04372.

Carbon fixation in photosynthetic organisms
- Sedoheptulose 1 7 bisphosphate <=> Glycerone_phosphate + D Erythrose4 phosphate in the cytosol. Sedoheptulose 1,7-bisphosphate D-glyceraldehyde-3-phosphate-lyase (EC 4.1.2.-, 4.1.2.13), encoded by PCCGCIGL_03359.
- D Erythrose4 phosphate + D Xylulose5 phosphate <=> D fructose 6 phosphate + Glyceraldehyde3_phosphate in the cytosol. transketolase (EC 2.2.1.1), encoded by PCCGCIGL_01246.

purine nucleotides degradation II (aerobic)
- Adenosine + H2O + H plus => NH4 plus + Inosine in the cytosol. Adenosine deaminase (EC 3.5.4.4), encoded by PCCGCIGL_04254.

indole-3-acetate biosynthesis III (bacteria)
- H2O + Indole 3 acetamide => NH4 plus + Indoleacetate in the cytosol. amidase (EC 3.5.1.4), encoded by PCCGCIGL_07433.

purine deoxyribonucleosides degradation I
- Deoxyadenosine + H2O + H plus => NH4 plus + Deoxyinosine in the cytosol. Deoxyadenosine deaminase (EC 3.5.4.4), encoded by PCCGCIGL_04254.

Sterol Metabolism
- 4 4 dimethylcholesta 8 14 24 trienol + H plus + NADPH => 4 4 dimethylzymosterol + NADP in the cytosol. C 14 sterol reductase, encoded by PCCGCIGL_02211.
- 4 4 dimethylzymosterol + 3 H plus + 3 NADPH + 3 O2 => intermediate methylzymosterol I + 4 H2O + 3 NADP in the cytosol. C 4 sterol methyl oxidase 4 4 dimethylzymosterol, encoded by PCCGCIGL_06967.

C5-Branched dibasic acid metabolism
- ATP + CoA + Itaconate <=> ADP + Itaconyl_CoA + Phosphate in the mitochondria. Itaconate CoA ligase ADP forming mitochondrial (EC 6.2.1.5), encoded by PCCGCIGL_05706 or PCCGCIGL_06863.

L-arginine degradation X (arginine monooxygenase pathway)
- 4_Guanidinobutanamide + H2O => 4_Guanidinobutanoate + NH4 plus in the cytosol. amidase (EC 3.5.1.4), encoded by PCCGCIGL_07433 or PCCGCIGL_06798.

Butanoate metabolism
- BDOH + NAD <=> (-)-acetoin + H plus + NADH in the cytosol. R R butanediol dehydrogenase (EC 1.1.1.4), encoded by PCCGCIGL_03425.
- CO2 + H2O <=> H plus + H2CO3 in the cytosol. Carbonic anhydrase (EC 4.2.1.1), no gene assigned.

adenosylcobalamin biosynthesis II (aerobic)
- H2O + 4 Porphobilinogen => 4 NH4 plus + Hydroxymethylbilane in the cytosol. hydroxymethylbilane synthase (EC 2.5.1.61, 4.3.1.8), encoded by PCCGCIGL_07447.

aldoxime degradation
- H2O + Nicotinamide <=> NH4 plus + Niacin in the cytosol. nicotinamidase reversible (EC 3.5.1.19, 3.5.1.4), encoded by PCCGCIGL_07946.
- H2O + Nicotinamide <=> Ammonia + Niacin in the mitochondria. nicotinamidase reversible mitochondrial (EC 3.5.1.19, 3.5.1.4), encoded by PCCGCIGL_07946.

1D-myo-inositol hexakisphosphate biosynthesis I (from Ins(1,4,5)P3)
- ATP + Inositol 1 3 4 5 tetrakisphosphate => ADP + H plus + Inositol 1 3 4 5 6 pentakisphosphate in the nucleus. inositol-1,3,4,5-triphosphate 6-kinase, nucleus (EC 2.7.1.151), encoded by PCCGCIGL_07576.

phenylethanol biosynthesis
- H plus + NADPH + alpha_Tolualdehyde => 2_phenylethanol + NADP in the cytosol. aldehyde dehydrogenase (2-phenylethanol, NADP) (EC 1.1.1.-), encoded by PCCGCIGL_02175 or PCCGCIGL_01568. Closed in the default model.

UTP and CTP dephosphorylation II
- 2 H2O + UTP => 2 H plus + 2 Phosphate + UMP in the cytosol. UTP diphosphohydrolase (EC 3.6.1.5), encoded by PCCGCIGL_04744.

Pyridoxine Metabolism
- NH4 plus + 2 H2O + 0.5 O2 + Pyridoxal <=> 2 H2O2 + PM in the cytosol. pyridoxal oxidase (EC 1.4.3.5), encoded by PCCGCIGL_02795.

pyruvate fermentation to ethanol II
- H plus + Pyruvate => Acetaldehyde + CO2 in the cytosol. pyruvate decarboxylase (EC 4.1.1.1), encoded by PCCGCIGL_06393.

pyrimidine deoxyribonucleotides de novo biosynthesis II
- dCTP + H2O + H plus => NH4 plus + dUTP in the cytosol. dCTP deaminase (EC 3.5.4.13), encoded by PCCGCIGL_04287.

S-methyl-5-thio-alpha-D-ribose 1-phosphate degradation II
- O Acetyl L homoserine + MTTL => Acetate + H plus + L_Methionine in the cytosol. O acetylhomoserine thiol lyase (EC 2.5.1.49, 4.2.99.10), encoded by PCCGCIGL_08118.

adenine salvage
- Adenine + H2O + H plus => NH4 plus + HYXN in the cytosol. adenine deaminase (EC 3.5.4.2), encoded by PCCGCIGL_04254.

superpathway of purines degradation in plants
- AMP + H2O + H plus => NH4 plus + IMP in the cytosol. Adenosine monophosphate deaminase (EC 3.5.4.17, 3.5.4.6), encoded by PCCGCIGL_05845.

pentose phosphate pathway (oxidative branch) I
- D glucose 6 phosphate + NADP => 6 phospho D glucono 1 5 lactone + H plus + NADPH in the cytosol. glucose 6 phosphate dehydrogenase (EC 1.1.1.363, 1.1.1.49), encoded by PCCGCIGL_05503.

Methionine Metabolism
- Cystathionine + H2O => Ammonia + Homocysteine + Pyruvate in the peroxisome. cystathione b lyase peroxisomal (EC 4.4.1.8), encoded by PCCGCIGL_08189.
- Cystathionine + H2O => NH4 plus + Homocysteine + Pyruvate in the cytosol. cystathionine b lyase (EC 4.4.1.8), encoded by PCCGCIGL_03494.

spermine and spermidine degradation I
- N1_Acetylspermine + H2O + O2 => N1_Acetylspermidine + 3_Aminopropanal + H2O2 in the cytosol. poylamine oxidase (EC 1.5.3.11, 1.5.3.13, 1.5.3.16), encoded by PCCGCIGL_03340.

pyrimidine ribonucleosides salvage II
- Cytidine + H2O + H plus => NH4 plus + Uridine in the cytosol. cytidine deaminase (EC 3.5.4.5), encoded by PCCGCIGL_07526.

allantoin degradation to glyoxylate II
- H2O + 2 H plus + Ureidoglycolate <=> 2 NH4 plus + CO2 + Glyoxalate in the cytosol. Ureidoglycolate hydrolase (EC 3.5.1.116, 3.5.3.19), encoded by PCCGCIGL_07225.

2-deoxy-D-glucose 6-phosphate degradation
- 2 Deoxy D glucose 6 phosphate + H2O => 2 Deoxy D glucose + Phosphate in the cytosol. 2 deoxyglucose 6 phosphatase (EC 3.1.3.68), encoded by PCCGCIGL_06127.

L-threonine degradation V
- L_Threonine => 2_Oxobutyrate + NH4 plus in the cytosol. L threonine deaminase (EC 4.3.1.19), encoded by PCCGCIGL_00682 or PCCGCIGL_01584.
- L_Threonine => 2_Oxobutyrate + Ammonia in the mitochondria. L threonine deaminase mitochondrial (EC 4.3.1.19), encoded by PCCGCIGL_05156.

Streptomycin biosynthesis
- ATP + D_Glucose => ADP + D glucose 6 phosphate + H plus in the cytosol. hexokinase D glucoseATP (EC 2.7.1.1, 2.7.1.2), encoded by PCCGCIGL_01642 or PCCGCIGL_04495.

Biosynthesis of unsaturated fatty acids
- H2O + strcoa => CoA + H plus + Octadecanoate (n-C18:0) in the peroxisome. peroxisomal acyl CoA thioesterase (EC 3.1.2.2), encoded by PCCGCIGL_06376.

D-Alanine metabolism
- H plus [cytosol] + Pyruvate [cytosol] <=> H plus [peroxisome] + Pyruvate [peroxisome]. pyruvate peroxisomal transport via proton symport, no gene assigned.

Cofactor and Prosthetic Group Biosynthesis
- 5 Amino 6 5 phosphoribitylaminouracil + H2O => 4-(1-D-Ribitylamino)-5-aminouracil + Phosphate in the cytosol. Pyrimidine phosphatase (EC 3.1.3.-, 3.1.3.104), no gene assigned.

Folate Metabolism
- H2O + 5 10 Methenyltetrahydrofolate <=> 10_Formyltetrahydrofolate in the cytosol. methenyltetrahydrofolate cyclohydrolase (EC 1.5.1.15, 3.5.4.9), no gene assigned.

Lysine metabolism
- 2_Oxoadipate + L_Glutamate <=> L 2 Aminoadipate + 2_Oxoglutarate in the cytosol. 2 aminoadipate transaminase (EC 2.6.1.39), no gene assigned.

Methionine and cysteine metabolism
- Acetyl_CoA + L_Serine => O Acetyl L serine + CoA in the cytosol. serine O acetyltransferase irreversible, no gene assigned.

Alanine and Aspartate Metabolism
- 2_Oxoglutarate + L_Alanine <=> L_Glutamate + Pyruvate in the cytosol. L alanine transaminase (EC 2.6.1.2), no gene assigned.